Organism: Marchantia polymorpha
Source: MapMan bin assignment (MapMan store resource 538)

Genes assigned to this bin (2):
- mapoly0008s0026
- mapoly0080s0084

MapMan bin: Protein homeostasis > ubiquitin-proteasome system > 26S proteasome > 20S core particle > alpha-type components > component alpha type-5
Identifier: 19.2.5.1.1.5
Parent bin: Protein homeostasis > ubiquitin-proteasome system > 26S proteasome > 20S core particle > alpha-type components
